A KEGG organism pathway
Organism: Peribacillus frigoritolerans (Prokaryotes > Bacteria > Bacilli > Peribacillus)
The steps and any description are KEGG's general ones. This genome's genes are matched to them by orthology.

[Reactions]
* 2-Oxo-3-hydroxy-4-phosphobutanoate <=> O-Phospho-4-hydroxy-L-threonine. O-Phospho-4-hydroxy-L-threonine + 2-Oxoglutarate <=> 2-Oxo-3-hydroxy-4-phosphobutanoate + L-Glutamate (R05085, EC 2.6.1.52). Catalysed by phosphoserine aminotransferase: serC (L8956_06085).
* D-Ribose 5-phosphate + D-Glyceraldehyde 3-phosphate + L-Glutamine => Pyridoxal phosphate. D-Ribose 5-phosphate + D-Glyceraldehyde 3-phosphate + L-Glutamine <=> Pyridoxal phosphate + L-Glutamate + 3 H2O + Orthophosphate (R10089, EC 4.3.3.6). Catalysed by pyridoxal 5'-phosphate synthase pdxS subunit: pdxS (L8956_13260); pyridoxal 5'-phosphate synthase pdxT subunit: pdxT (L8956_13255).
* O-Phospho-4-hydroxy-L-threonine => 4-Hydroxy-L-threonine. O-Phospho-4-hydroxy-L-threonine + H2O <=> 4-Hydroxy-L-threonine + Orthophosphate (R05086, EC 4.2.3.1). Catalysed by threonine synthase: thrC (L8956_24470).
* Pyridoxal => Pyridoxal phosphate. ATP + Pyridoxal <=> ADP + Pyridoxal phosphate (R00174, EC 2.7.1.35). Catalysed by pyridoxine kinase: L8956_12125, pdxK (L8956_25950).
* Pyridoxine => Pyridoxine phosphate. ATP + Pyridoxine <=> ADP + Pyridoxine phosphate (R01909, EC 2.7.1.35). Catalysed by pyridoxine kinase: L8956_12125, pdxK.
* Pyridoxamine => Pyridoxamine phosphate. ATP + Pyridoxamine <=> ADP + Pyridoxamine phosphate (R02493, EC 2.7.1.35). Catalysed by pyridoxine kinase: L8956_12125, pdxK.

The pathway described above: Vitamin B6 metabolism - Peribacillus frigoritolerans
KEGG pathway pfri00750
Class: Metabolism > Metabolism of cofactors and vitamins

[Modules complete in this genome]
* Pyridoxal phosphate biosynthesis, R5P + glyceraldehyde-3P + glutamine => pyridoxal-P (M00916)
